EMBL GEMs Macrococcus canis KM45013: Anaplerotic Reactions
Organism: Macrococcus canis KM45013
3 reactions and 3 genes.
The model file names no subsystems; reactions are grouped by the subsystem or pathway that their identifiers have in BiGG, VMH, KEGG or MetaCyc, so a group may be only a fragment of its pathway.

reaction | equation | compartment | EC | gene rule | PMID
Inorganic diphosphatase | H2O + Diphosphate => H+ + 2 Phosphate | cytosol | 3.6.1.1 | WP_086043151.1 or MCCS_RS10200 [WP_086043240_1] | -
Inorganic triphosphatase | H2O + Inorganic triphosphate => H+ + Phosphate + Diphosphate | cytosol | 3.6.1.25 | WP_086043151.1 | -
Phosphoenolpyruvate carboxykinase | ATP + Oxaloacetate => ADP + CO2 + Phosphoenolpyruvate | cytosol | 4.1.1.49 | pckA [WP_086043109_1] | -